Xylene degradation - Glycocaulis alkaliphilus
KEGG pathway gak00622
Organism: Glycocaulis alkaliphilus (Prokaryotes > Bacteria > Alphaproteobacteria > Glycocaulis)
Projected from a reference pathway through KEGG orthologs, so not all of it need apply to this organism.
Only part of this genome's gene assignments is listed here.
Class: Metabolism > Xenobiotics biodegradation and metabolism

Reactions:
  2-Hydroxy-2,4-pentadienoate => 4-Hydroxy-2-oxopentanoate. 2-Hydroxy-2,4-pentadienoate + H2O <=> 4-Hydroxy-2-oxopentanoate (R02601, EC 4.2.1.80). Catalysed by 2-keto-4-pentenoate hydratase: X907_1582.
  2-Hydroxy-5-methyl-cis,cis-muconic semialdehyde => 2-Hydroxy-5-methyl-cis,cis-muconate. 2-Hydroxy-5-methyl-cis,cis-muconic semialdehyde + NAD+ + H2O <=> 2-Hydroxy-5-methyl-cis,cis-muconate + NADH + H+ (R05353, EC 1.2.1.85). Catalysed by aminomuconate-semialdehyde/2-hydroxymuconate-6-semialdehyde dehydrogenase: X907_0751.
